Lipid metabolism > phytosterol biosynthesis > phytosterol glycosylation
Chara braunii, MapMan bin assignment (PLAZA 5.0)

Identifier: 5.5.3
Parent bin: Lipid metabolism > phytosterol biosynthesis
Child terms with annotated genes: Lipid metabolism > phytosterol biosynthesis > phytosterol glycosylation > UDP-glucose:sterol glucosyltransferase (1)

Lipid metabolism > phytosterol biosynthesis > phytosterol glycosylation > UDP-glucose:sterol glucosyltransferase (1):
CBR_g4045
